Pyruvate metabolism in Modestobacter marinus
Subsystem of Path2Models BMID000000142267, a genome-scale metabolic model of Modestobacter marinus. It holds 33 reactions and 53 genes.
The model assigns no subsystems; reactions are grouped by the KEGG pathway of their KEGG reaction, so a group may be only a fragment of its pathway. Arrows are two-way because the pipeline did not curate directions.

1. Acetyl-CoA:acetyl-CoA C-acetyltransferase (MNXR341_i), EC 2.3.1.16, 2.3.1.9
   CoA + acetoacetyl-CoA(4-) ⇌ 2 acetyl-CoA(4-)  (intracellular)
   Genes: MODMU_0323 or MODMU_0982 or MODMU_4009 or MODMU_4520

2. acetyl-CoA:enzyme N6-(dihydrolipoyl)lysine S-acetyltransferase (MNXR15075_i), EC 2.3.1.12
   dihydrolipoylprotein + acetyl-CoA(4-) ⇌ CoA + [Dihydrolipoyllysine-residue acetyltransferase] S-acetyldihydrolipoyllysine  (intracellular)
   Genes: MODMU_5238 or MODMU_1468 or MODMU_1659 or MODMU_1853 or MODMU_3549 or MODMU_4773 or MODMU_5239 or MODMU_5240

3. R03270 (MNXR59470_i), EC 1.2.4.1
   H(+) + [Dihydrolipoyllysine-residue acetyltransferase] S-acetyldihydrolipoyllysine + Thiamine diphosphate ⇌ 2-Hydroxyethyl-ThPP + Enzyme N6-(lipoyl)lysine  (intracellular)
   Genes: MODMU_1853 or MODMU_5239 or MODMU_5240 or MODMU_1468 or MODMU_1659 or MODMU_3549 or MODMU_4773 or MODMU_5238

4. pyruvate:thiamin diphosphate acetaldehydetransferase (decarboxylating) (MNXR59103_i), EC 1.2.4.1, 2.2.1.6, 4.1.1.1
   H(+) + H(+) + pyruvate + Thiamine diphosphate ⇌ CO(2) + 2-Hydroxyethyl-ThPP  (intracellular)
   Genes: MODMU_1853 or MODMU_5239 or MODMU_5240 or MODMU_1205 or MODMU_4479 or MODMU_4480 or MODMU_1468 or MODMU_1659 or MODMU_3549 or MODMU_4773 or MODMU_5238

5. GTP:oxaloacetate carboxy-lyase (adding GTP;phosphoenolpyruvate-forming) (MNXR55831_i), EC 4.1.1.32
   H(+) + oxaloacetate + GTP ⇌ CO(2) + GDP(2-) + phosphoenolpyruvate  (intracellular)
   Genes: MODMU_2911 or MODMU_5267 or MODMU_0888

6. ITP:oxaloacetate carboxy-lyase (adding ITP; phosphoenolpyruvate-forming) (MNXR57656_i), EC 4.1.1.32, 4.1.1.49
   H(+) + CO(2) + phosphoenolpyruvate + IDP ⇌ ITP(3-) + oxaloacetate  (intracellular)
   Genes: MODMU_2911 or MODMU_5267 or MODMU_0888

7. (S)-malate:NAD+ oxidoreductase (MNXR3464_i), EC 1.1.1.299, 1.1.1.37, 1.1.1.38
   H(+) + NADH(2-) + oxaloacetate ⇌ NAD(+) + (S)-malate  (intracellular)
   Genes: MODMU_4825

8. (S)-malate hydro-lyase (fumarate-forming) (MNXR2338_i), EC 4.2.1.2
   H2O + fumarate(2-) ⇌ (S)-malate  (intracellular)
   Genes: MODMU_1052

9. (S)-malate:NAD+ oxidoreductase (decarboxylating) (MNXR3470_i), EC 1.1.1.38, 1.1.1.39, 1.1.1.40, 4.1.1.3
   NAD(+) + (S)-malate ⇌ NADH(2-) + CO(2) + pyruvate  (intracellular)
   Genes: MODMU_0218

10. phosphate:oxaloacetate carboxy-lyase (adding phosphate;phosphoenolpyruvate-forming) (MNXR4381_i), EC 4.1.1.31
   H(+) + oxaloacetate + phosphate ⇌ CO(2) + H2O + phosphoenolpyruvate  (intracellular)
   Genes: MODMU_0888 or MODMU_2911 or MODMU_5267

11. pyruvate:ubiquinone oxidoreductase (MNXR35807_i), EC 1.2.5.1
   H2O + pyruvate + Ubiquinone ⇌ CO(2) + acetate + Ubiquinol  (intracellular)
   Genes: MODMU_2110

12. ATP:acetate adenylyltransferase (MNXR56306_i), EC 6.2.1.1
   H(+) + acetate + ATP ⇌ diphosphate(3-) + acetyl AMP  (intracellular)
   Genes: MODMU_0609 or MODMU_2702

13. acetyl adenylate:CoA acetyltransferase (MNXR56276_i), EC 6.2.1.1
   H(+) + AMP + acetyl-CoA(4-) ⇌ CoA + acetyl AMP  (intracellular)
   Genes: MODMU_0609 or MODMU_2702

14. Acetyl phosphate phosphohydrolase (MNXR461_i), EC 3.6.1.7
   H2O + acetyl phosphate(2-) ⇌ H(+) + acetate + phosphate  (intracellular)
   Genes: MODMU_4436

15. Acetate:CoA ligase (ADP-forming) (MNXR9724_i), EC 6.2.1.13
   CoA + acetate + ATP ⇌ acetyl-CoA(4-) + ADP + phosphate  (intracellular)
   Genes: MODMU_0609 or MODMU_2702

16. acetyl-CoA:3-methyl-2-oxobutanoate C-acetyltransferase (thioester-hydrolysing, carboxymethyl-forming) (MNXR3135_i), EC 2.3.3.13, 4.1.3.12
   H2O + acetyl-CoA(4-) + 3-methyl-2-oxobutanoate ⇌ H(+) + CoA + (2S)-2-isopropylmalate(2-)  (intracellular)
   Genes: MODMU_0583 or MODMU_4472

17. acetyl-CoA:glyoxylate C-acetyltransferase (thioester-hydrolysing, carboxymethyl-forming) (MNXR3388_i), EC 2.3.3.9, 4.1.3.2
   H2O + acetyl-CoA(4-) + glyoxylate ⇌ H(+) + CoA + (S)-malate  (intracellular)
   Genes: MODMU_2864 or MODMU_5170

18. (S)-Malate:(acceptor) oxidoreductase (MNXR59231_i), EC 1.1.5.4, 1.1.99.16
   H(+) + FAD + (S)-malate ⇌ H(+) + FADH2 + oxaloacetate  (intracellular)
   Genes: MODMU_3441

19. Pyruvate:carbon-dioxide ligase (ADP-forming) (MNXR4112_i), EC 6.4.1.1
   pyruvate + ATP + bicarbonate ⇌ H(+) + oxaloacetate + ADP + phosphate  (intracellular)
   Genes: MODMU_3077

20. (S)-Lactate:oxaloacetate oxidoreductase (MNXR6946_i), EC 1.1.99.7
   pyruvate + (S)-malate ⇌ (S)-lactate + oxaloacetate  (intracellular)
   Genes: MODMU_3650 or MODMU_5387

21. (S)-Lactate:ferricytochrome-c 2-oxidoreductase (MNXR3190_i), EC 1.1.2.3
   2 H(+) + pyruvate + 2 ferrocytochrome c ⇌ (S)-lactate + 2 ferricytochrome c  (intracellular)
   Genes: MODMU_3650 or MODMU_5387

22. (S)-Lactate:NAD+ oxidoreductase (MNXR3215_i), EC 1.1.1.27
   H(+) + NADH(2-) + pyruvate ⇌ (S)-lactate + NAD(+)  (intracellular)
   Genes: MODMU_3650 or MODMU_5387

23. enzyme N6-(dihydrolipoyl)lysine:NAD+ oxidoreductase (MNXR60456_i), EC 1.8.1.4
   H(+) + NADH(2-) + Enzyme N6-(lipoyl)lysine ⇌ dihydrolipoylprotein + NAD(+)  (intracellular)
   Genes: MODMU_1468 or MODMU_1659 or MODMU_3549 or MODMU_4773 or MODMU_3550 or MODMU_4568 or MODMU_4952 or MODMU_4953 or MODMU_1853 or MODMU_5238 or MODMU_5239 or MODMU_5240

24. ATP:oxaloacetate carboxy-lyase (transphosphorylating;phosphoenolpyruvate-forming) (MNXR4383_i), EC 4.1.1.49
   CO(2) + ADP + phosphoenolpyruvate ⇌ ATP + oxaloacetate  (intracellular)
   Genes: MODMU_0888 or MODMU_2911 or MODMU_5267

25. oxaloacetate carboxy-lyase (pyruvate-forming) (MNXR3932_i), EC 1.1.1.38, 1.1.1.40, 4.1.1.-, 4.1.1.3
   H(+) + oxaloacetate ⇌ CO(2) + pyruvate  (intracellular)
   Genes: MODMU_3077

26. pyruvate:ferredoxin 2-oxidoreductase (CoA-acetylating) (MNXR56605_i), EC 1.2.7.-, 1.2.7.1
   H(+) + CO(2) + reduced ferredoxin + acetyl-CoA(4-) ⇌ CoA + oxidized ferredoxin + pyruvate  (intracellular)
   Genes: MODMU_1468 or MODMU_1659 or MODMU_1853 or MODMU_3549 or MODMU_4773 or MODMU_5238 or MODMU_5239 or MODMU_5240

27. ATP:pyruvate 2-O-phosphotransferase (MNXR4545_i), EC 2.7.1.40
   pyruvate + ATP ⇌ H(+) + ADP + phosphoenolpyruvate  (intracellular)
   Genes: MODMU_3401 or MODMU_1718 or MODMU_2350 or MODMU_2351 or MODMU_2676

28. ATP:pyruvate,water phosphotransferase (MNXR4414_i), EC 2.7.9.2
   H2O + pyruvate + ATP ⇌ 2 H(+) + AMP + phosphoenolpyruvate + phosphate  (intracellular)
   Genes: MODMU_2350 or MODMU_2351 or MODMU_2676 or MODMU_3401

29. NTP:pyruvate O2-phosphotransferase (MNXR15015_i), EC 2.7.1.40
   pyruvate + ribonucleoside triphosphate ⇌ ribonucleoside diphosphate + phosphoenolpyruvate  (intracellular)
   Genes: MODMU_3401 or MODMU_2350 or MODMU_2351 or MODMU_2676

30. Acetyl-CoA:formate C-acetyltransferase (MNXR4175_i), EC 1.97.1.4, 2.3.1.54
   CoA + pyruvate ⇌ acetyl-CoA(4-) + formate  (intracellular)
   Genes: MODMU_1468 or MODMU_1659 or MODMU_1853 or MODMU_3549 or MODMU_4773 or MODMU_5238 or MODMU_5239 or MODMU_5240

31. Acetyl-CoA:carbon-dioxide ligase (ADP-forming) (MNXR358_i), EC 6.4.1.2
   H(+) + malonyl-CoA(5-) + ADP + phosphate ⇌ acetyl-CoA(4-) + ATP + bicarbonate  (intracellular)
   Genes: MODMU_0143 or MODMU_0144 or MODMU_0145 or MODMU_0930 or MODMU_1451 or MODMU_4770

32. (S)-malate:NADP+ oxidoreductase (MNXR3468_i), EC 1.1.1.299, 1.1.1.82
   H(+) + oxaloacetate + NADPH ⇌ NADP(+) + (S)-malate  (intracellular)
   Genes: MODMU_4825

33. Succinate:ubiquinone oxidoreductase (MNXR35686_i), EC 1.3.5.1
   succinate(2-) + Ubiquinone ⇌ Ubiquinol + fumarate(2-)  (intracellular)
   Genes: MODMU_1104 or MODMU_1105 or MODMU_1106 or MODMU_2423 or MODMU_2424

Genes: MODMU_1853, MODMU_5239, MODMU_5240, MODMU_1205, MODMU_4479, MODMU_4480, MODMU_1468, MODMU_1659, MODMU_3549, MODMU_4773, MODMU_5238, MODMU_3401, MODMU_1718, MODMU_2350, MODMU_2351, MODMU_2676, MODMU_3550, MODMU_4568, MODMU_4952, MODMU_4953, MODMU_2911, MODMU_5267, MODMU_0888, MODMU_1052, MODMU_4825, MODMU_3077, MODMU_0323, MODMU_0982, MODMU_4009, MODMU_4520, MODMU_0583, MODMU_4472, MODMU_0218, MODMU_3441, MODMU_2864, MODMU_5170, MODMU_3650, MODMU_5387, MODMU_2110, MODMU_0609, MODMU_2702, MODMU_0143, MODMU_0144, MODMU_0145, MODMU_0930, MODMU_1451, MODMU_4770, MODMU_4436, MODMU_1104, MODMU_1105, MODMU_1106, MODMU_2423, MODMU_2424